Fe(II) oxidation in Chordaria linearis
Subsystem of 16bestgem Chordaria linearis, a genome-scale metabolic model of Chordaria linearis. It holds 3 reactions and 69 genes.

1. cytochrome-c oxidase
   8 H+ [cytosol] + dioxygen [cytosol] + 4 a reduced c-type cytochrome [extracellular] => 4 H+ [extracellular] + 2 H2O [cytosol] + 4 an oxidized c-type cytochrome [extracellular]
   Genes: (C_linearis_contig63_13640_1) or (C_linearis_contig150_3426_1) or (C_linearis_contig46_11033_1) or (C_linearis_contig175_4120_1) or (C_linearis_contig203_5272_1) or (C_linearis_contig181_4388_1) or (C_linearis_contig175_4114_1 and C_linearis_contig175_4121_1) or (C_linearis_contig175_4119_1) or (C_linearis_contig175_4117_1) or (C_linearis_contig203_5272_1 and C_linearis_contig181_4388_1) or (C_linearis_contig181_4389_1 and C_linearis_contig175_4117_1 and C_linearis_contig203_5274_1) or (C_linearis_contig175_4120_1 and C_linearis_contig175_4114_1 and C_linearis_contig175_4121_1 and C_linearis_contig175_4119_1 and C_linearis_contig203_5269_1) or (C_linearis_contig175_4114_1 and C_linearis_contig175_4120_1 and C_linearis_contig175_4119_1 and C_linearis_contig175_4121_1)

2. NADH dehydrogenase (ubiquinone)
   NADH [cytosol] + a ubiquinone [cytosol] + 5 H+ [cytosol] <=> 4 H+ [extracellular] + NAD+ [cytosol] + a ubiquinol [cytosol]
   Genes: (C_linearis_contig92_16879_1) or (C_linearis_contig23_5891_1) or (C_linearis_contig18_4279_1) or (C_linearis_contig13_2425_1) or (C_linearis_contig2_4942_1) or (C_linearis_contig175_4113_1 and C_linearis_contig181_4381_1) or (C_linearis_contig1_306_1) or (C_linearis_contig72_14895_1) or (C_linearis_contig28_7096_1) or (C_linearis_contig72_14878_1) or (C_linearis_contig181_4384_1) or (C_linearis_contig24_6110_1) or (C_linearis_contig175_4123_1) or (C_linearis_contig203_5268_1) or (C_linearis_contig10_511_1) or (C_linearis_contig16_3705_1) or (C_linearis_contig29_7330_1) or (C_linearis_contig181_4386_1) or (C_linearis_contig74_15020_1) or (C_linearis_contig22_5599_1) or (C_linearis_contig175_4111_1) or (C_linearis_contig203_5273_1) or (C_linearis_contig17_3976_1) or (C_linearis_contig29_7478_1) or (C_linearis_contig5_11624_1) or (C_linearis_contig77_15254_1) or (C_linearis_contig1_400_1) or (C_linearis_contig2_4965_1) or (C_linearis_contig86_16200_1) or (C_linearis_contig203_5275_1) or (C_linearis_contig181_4385_1) or (C_linearis_contig120_2018_1) or (C_linearis_contig117_1707_1) or (C_linearis_contig18_4279_1 and C_linearis_contig24_6110_1 and C_linearis_contig112_1512_1) or (C_linearis_contig112_1512_1) or (C_linearis_contig175_4111_1 and C_linearis_contig181_4393_1 and C_linearis_contig203_5270_1) or (C_linearis_contig181_4384_1 and C_linearis_contig203_5268_1) or (C_linearis_contig203_5273_1 and C_linearis_contig175_4123_1) or (C_linearis_contig203_5275_1 and C_linearis_contig181_4385_1) or (C_linearis_contig175_4111_1 and C_linearis_contig181_4393_1) or (C_linearis_contig80_15852_1) or (C_linearis_contig43_10723_1) or (C_linearis_contig181_4393_1) or (C_linearis_contig42_10503_1) or (C_linearis_contig85_16144_1) or (C_linearis_contig20_5033_1) or (C_linearis_contig52_12153_1) or (C_linearis_contig99_17159_1)

3. ubiquinol-cytochrome-c reductase
   2 an oxidized CycA1 cytochrome [extracellular] + a ubiquinol [cytosol] <=> 2 a reduced CycA1 cytochrome [extracellular] + a ubiquinone [cytosol] + 2 H+ [cytosol]
   Genes: (C_linearis_contig65_13825_1) or (C_linearis_contig17_4020_1) or (C_linearis_contig17_4019_1 and C_linearis_contig17_4020_1) or (C_linearis_contig65_13769_1) or (C_linearis_contig38_9552_1) or (C_linearis_contig37_9361_1) or (C_linearis_contig21_5343_1) or (C_linearis_contig76_15183_1) or (C_linearis_contig17_4019_1) or (C_linearis_contig203_5271_1 and C_linearis_contig181_4387_1 and C_linearis_contig142_2992_1) or (C_linearis_contig142_2992_1) or (C_linearis_contig34_8838_1)